# Glycerophospholipid metabolism - Mycoplasmopsis agalactiae PG2
KEGG pathway maa00564
Organism: Mycoplasmopsis agalactiae PG2 (Prokaryotes > Bacteria > Mycoplasmatota > Mycoplasmopsis)
Derived from the reference map by orthology, which does not show that the pathway is active here.
Class: Metabolism > Lipid metabolism

## Reactions
* Phosphatidate => CDP-diacylglycerol. CTP + Phosphatidate <=> Diphosphate + CDP-diacylglycerol (R01799, EC 2.7.7.41). Catalysed by phosphatidate cytidylyltransferase: cdsA (MAG6940).
* sn-Glycerol 3-phosphate <=> Glycerone phosphate. sn-Glycerol 3-phosphate + NAD+ <=> Glycerone phosphate + NADH + H+ (R00842, EC 1.1.1.94). Catalysed by glycerol-3-phosphate dehydrogenase (NAD(P)+): gpsA (MAG0500).
* 1-Acyl-sn-glycerol 3-phosphate => Phosphatidate. Phosphatidate + CoA <=> 1-Acyl-sn-glycerol 3-phosphate + Acyl-CoA (R02241, EC 2.3.1.51). Catalysed by 1-acyl-sn-glycerol-3-phosphate acyltransferase: plsC (MAG7220).
* sn-Glycerol 3-phosphate <=> Glycerone phosphate. sn-Glycerol 3-phosphate + NADP+ <=> Glycerone phosphate + NADPH + H+ (R00844, EC 1.1.1.94). Catalysed by glycerol-3-phosphate dehydrogenase (NAD(P)+): gpsA.
* sn-Glycerol 3-phosphate => 1-Acyl-sn-glycerol 3-phosphate. Acyl phosphate + sn-Glycerol 3-phosphate <=> 1-Acyl-sn-glycerol 3-phosphate + Orthophosphate (R12241, EC 2.3.1.275). Catalysed by acyl phosphate:glycerol-3-phosphate acyltransferase: MAG3620.
* CDP-diacylglycerol => Phosphatidylglycerophosphate. CDP-diacylglycerol + sn-Glycerol 3-phosphate <=> CMP + Phosphatidylglycerophosphate (R01801, EC 2.7.8.5). Catalysed by CDP-diacylglycerol---glycerol-3-phosphate 3-phosphatidyltransferase: pgsA (MAG6930).
